AGORA2 Bacillus halotolerans RRC 101: Exchange/demand reaction
Organism: Bacillus halotolerans RRC 101
199 reactions and 89 genes.

reaction | equation | compartment | EC | gene rule | PMID
DM_atp_c_: Demand for ATP, Cytosolic | ATP + H2O => ADP + H+ + phosphate | cytosol | - | - | -
dreplication: DNA replication | => DNA replication | cytosol | - | L236_RS0121065 and L236_RS0107915 and L236_RS0110935 and (L236_RS0108120 or WP_024121390.1) and L236_RS0109345 and L236_RS0114455 and (L236_RS0121090 or WP_024121595.1 or WP_024123585.1) and (WP_024122082.1 or L236_RS0112240) and L236_RS0121155 and L236_RS0111165 and WP_024121143.1 and L236_RS0121215 and L236_RS0102625 and (L236_RS0121085 or WP_024123584.1) and L236_RS0114585 and L236_RS0109350 and (L236_RS0111160 or WP_024121907.1) and unknown gene and L236_RS0108030 and (WP_003242674.1 or L236_RS0121060) and (L236_RS0118365 or WP_024123111.1 or L236_RS0120955 or ssbA) and L236_RS0102630 and L236_RS0112415 | -
pbiosynthesis: Protein biosynthesis | => Protein biosynthesis | cytosol | - | L236_RS0108080 and (L236_RS0112090 or L236_RS0111500) and L236_RS0120710 and L236_RS0107970 and L236_RS0102660 and unknown gene and L236_RS0121250 and L236_RS0114820 and unknown gene and L236_RS0121480 and L236_RS0121120 and unknown gene and L236_RS0113665 and L236_RS0114265 and (L236_RS0107925 or fmt) and unknown genes and (L236_RS0114440 or L236_RS0119050) and L236_RS0114395 and L236_RS0108410 and unknown genes and L236_RS0114390 and unknown gene and L236_RS0110720 and L236_RS0121050 and L236_RS0107570 and unknown genes and L236_RS0102655 and L236_RS0108055 and (L236_RS0121405 or WP_038954340.1) and unknown gene and L236_RS0113875 and L236_RS0113955 and L236_RS0113670 and unknown genes and L236_RS0112265 and L236_RS0113885 and L236_RS0112260 and L236_RS0104000 and unknown genes and L236_RS0102665 and unknown genes and L236_RS0112340 and unknown gene and L236_RS0107770 and unknown genes and L236_RS0105350 and unknown genes and L236_RS0108315 and L236_RS0120950 and L236_RS0115145 and L236_RS0113585 and L236_RS0118930 and L236_RS0120960 and unknown genes and (L236_RS0115345 or L236_RS0118785) and unknown gene and L236_RS0112410 and unknown genes and (L236_RS0119545 or L236_RS0114830) and unknown genes | -
rtranscription: RNA transcription | => RNA transcription | cytosol | - | L236_RS0112235 and unknown gene and L236_RS0108370 and unknown gene and L236_RS0110765 and unknown genes and L236_RS0120645 and L236_RS0108075 and (WP_024123579.1 or L236_RS0121045) and L236_RS0108025 and unknown gene and L236_RS0120640 | -
Boundary reactions, cytosol, leaves the system: 2-(Hydroxymethyl)phenol; 4-Hydroxy-benzyl alcohol; 5-deoxyribose; 5-Methylthio-D-ribose; Hydroquinone; Biotin; teichuronic acid (GlcA + GalNac, 45 repeating unit).
Boundary reactions, cytosol, both ways: 4,5-dihydroxy-2,3-pentanedione; Produced biomass; Peptidoglycan polymer (n-1 subunits).
Boundary reactions, extracellular space, both ways: 1,2-Diacyl-sn-glycerol (dioctadecanoyl, n-C18:0); (S)-propane-1,2-diol; meso-2,6-Diaminoheptanedioate; 2-Dehydro-3-deoxy-D-gluconate; 4-Aminobutanoate; 5-Aminosalicylic Acid (Mesalamine); 7-Aminoclonazepam; chenodeoxycholate; L-cysteate(1-); Tyr-194 of apo-glycogenin protein (primer for glycogen synthesis); Acetate; N-Acetyl-5-Aminosalicylic Acid; N-acetyl-D-glucosamine; N-Acetylisoniazid; (R)-Acetoin; Adenosylcobalamin; 2-Oxoglutarate; D-alanine; L-alanine; L-alanyl-L-aspartate; L-alanyl-L-glutamine; L-alanyl-L-glutamate; L-alanylglycine; L-alanyl-L-histidine; L-alanyl-L-leucine; L-alanyl-L-threonine; Allantoin; 7-Amino Nitrozepam; L-arabinose; Arabinotriose; Arbutin; L-arginine; Arsenobetaine; L-asparagine; arsenite; arsenate; L-aspartate; (R)-3-hydroxybutyrate; Biotin; butanesulfonate; benzoate; Benzamide; calcium(2+); Cob(I)alamin; Cob(II)alamin; Cadmium; cellobiose; L-cysteinylglycine; Chloramphenicol; Choline; Cholate; Choline sulfate; Citrate; Chloride; Carbon dioxide; Co2+; L-Carnitine; chromate; cytosine; crotonobetaine; Cu2+; Clonazepam; deoxycholic acid; Dextrin; Gemcitabine; 2,2-Difluorodeoxyuridine; glycochenodeoxycholate; 2-deoxy-D-ribose; ethanesulfonate; Fe3+; Ferrichrome; Formate; D-Fructose; L-fucose; Fumarate; D-Galactose; D-Galactarate; galactitol; D-Galacturonate; D-Glucosamine; gamma-butyrobetaine; glycolaldehyde; glycocholate; D-glucose; D-gluconate; D-glucarate(2-); D-glucuronate; L-glutamine; L-glutamate; Glycine; Glycyl-L-asparagine; Glycyl-L-aspartate; glycine betaine; Glycerol; Glycerol 3-phosphate; Gly-Cys; Glycyl-L-glutamine; Glycyl-L-glutamate; glycogen, structure 2 (glycogenin-1,6-{7[1,4-Glc], 4[1,4-Glc]}); glycogen, structure 4 (glycogenin-1,6-{2[1,4-Glc], [1,4-Glc]}); glycogen, structure 5 (glycogenin-2[1,4-Glc]); Glycylleucine; Glycyl-L-methionine; Glycylphenylalanine; Glycylproline; Glycyl-L-tyrosine; proton; Water; Hydrogen sulfide; hexanesulfonate; Hg2+; Hypoxanthine; L-isoleucine; myo-inositol; Isethionic acid; Isoniazid; potassium; L-lactate; Lactulose; Lactose; L-leucine; L-lysine; L-malate; Maltose; Maltohexaose; maltotriose; D-Mannose; mannotriose (beta-1,4); Melibiose; D-Methionine; L-methionine; L-methionyl-L-alanine; L-methionine-R-sulfoxide; L-Methionine Sulfoxide; magnesium; Mn2+; D-Mannitol; Molybdate; 3-(n-Morpholino)Propanesulfonic Acid; methanesulfonate; Sodium; Nitrosochloramphenicol; Ammonium; Nitrite; Nitrate; Nitrazepam, Benzalin, Neozepam; O2; Ornithine; oxalate(2-); Lead.
Boundary reactions, extracellular space, both ways: Protoheme; hydrogenphosphate; Diphosphate; L-proline; R406; R788 (Fostamatinib); D-ribose; Riboflavin; Salicin; D-glucitol; L-Sorbitol (iMM904); D-serine; L-serine; Siroheme; sulfate; starch, structure 1 (1,6-{7[1,4-Glc], 4[1,4-Glc]}); starch, structure 2 (1,6-{2[1,4-Glc], [1,4-Glc]}); Stachyose; Succinate; Sucrose; sulfoacetate; Taurine; taurocholate; taurochenodeoxycholate; Taurodeoxycholic acid; Thiamin; Trehalose; L-tryptophan; thiosulfate(2-); L-tyrosine; uracil; L-valine; Xanthine; aldehydo-D-xylose; Zinc.